Gut microbiome atlas model msp_0111: Chloroalkane and chloroalkene degradation
Organism: Faecalimonas umbilicata (metagenomic species pangenome msp_0111)
8 reactions.
The model file names no subsystems; reactions are grouped by the subsystem or pathway that their identifiers have in BiGG, VMH, KEGG or MetaCyc, so a group may be only a fragment of its pathway.

1. 1,2-Dichloroethane halidohydrolase (rxn03596), EC 3.8.1.5
   H2O + Dutch liquid ⇌ H+ + Cl- + 2-Chloroethanol  (cytosol)

2. trans-1,3-Dichloropropene chlorohydrolase (rxn03668), EC 3.8.1.5
   H2O + trans-1,3-Dichloropropene ⇌ H+ + Cl- + trans-3-Chloro-2-propene-1-ol  (cytosol)

3. cis-1,3-Dichloropropene chlorohydrolase (rxn03669), EC 3.8.1.5
   H2O + cis-1,3-Dichloropropene ⇌ H+ + Cl- + cis-3-Chloro-2-propene-1-ol  (cytosol)

4. cis-3-Chloro-2-propene-1-ol:NAD+ oxidoreductase (rxn14089), EC 1.1.1.1
   NAD + cis-3-Chloro-2-propene-1-ol ⇌ NADH + H+ + cis-3-Chloroallyl aldehyde  (cytosol)

5. rxn06890, EC 1.2.1.3
   H2O + cis-3-Chloroallyl aldehyde → 3 H+ + cis-3-Chloroacrylic acid  (cytosol)

6. trans-3-Chloro-2-propene-1-ol:NAD+ oxidoreductase (rxn14054), EC 1.1.1.1
   NAD + trans-3-Chloro-2-propene-1-ol ⇌ NADH + H+ + 3-Chloroallyl aldehyde  (cytosol)

7. rxn03552, EC 1.2.1.3
   H2O + 3-Chloroallyl aldehyde → 3 H+ + trans-3-Chloroacrylic acid  (cytosol)

8. Chloroacetaldehyde:NAD+ oxidoreductase (rxn03598), EC 1.2.1.3
   H2O + NAD + 2-Chloroethanal → NADH + 2 H+ + Chloroacetic acid  (cytosol)